Thyroid hormone biosynthesis in Probosciger aterrimus

Class: Hormone biosynthesis. Proteins placed by automatic annotation (unreviewed entries).

Member: NAD(P)H oxidase (H2O2-forming) (EC 1.6.3.1). Genes: Duox2 (PROATE_R06778, A0A7K5FSX0)
  NADH + O2 + H(+) = H2O2 + NAD(+) [RHEA:11264]
  NADPH + O2 + H(+) = H2O2 + NADP(+) [RHEA:11260]
